Organism: Amazona aestiva. Proteins placed by automatic annotation (unreviewed entries).

Member: 2-methoxy-6-polyprenyl-1,4-benzoquinol methylase (EC 2.1.1.201). Genes: COQ5 (AAES_17382, A0A0Q3U1V1)
  a 2-methoxy-6-(all-trans-polyprenyl)benzene-1,4-diol + S-adenosyl-L-methionine = a 5-methoxy-2-methyl-3-(all-trans-polyprenyl)benzene-1,4-diol + S-adenosyl-L-homocysteine + H(+) [RHEA:28286]
Member: 3-demethylubiquinol 3-O-methyltransferase (EC 2.1.1.64); polyprenyldihydroxybenzoate methyltransferase (EC 2.1.1.114). Genes: COQ3 (AAES_71709, A0A0Q3UT65)
  a 3-demethylubiquinol + S-adenosyl-L-methionine = a ubiquinol + S-adenosyl-L-homocysteine + H(+) [RHEA:44380]
  a 3-demethylubiquinone + S-adenosyl-L-methionine = a ubiquinone + S-adenosyl-L-homocysteine [RHEA:81215]
  a 3,4-dihydroxy-5-(all-trans-polyprenyl)benzoate + S-adenosyl-L-methionine = a 4-hydroxy-3-methoxy-5-(all-trans-polyprenyl)benzoate + S-adenosyl-L-homocysteine + H(+) [RHEA:44452]
Member: 4-hydroxybenzoate polyprenyltransferase (EC 2.5.1.39). Genes: AAES_05330 (A0A0Q3X8V5)
  all-trans-decaprenyl diphosphate + 4-hydroxybenzoate = 4-hydroxy-3-(all-trans-decaprenyl)benzoate + diphosphate [RHEA:44564]
  menadiol + (2E,6E,10E)-geranylgeranyl diphosphate = menaquinol-4 + diphosphate [RHEA:74083]
Member: 3-demethoxyubiquinol 3-hydroxylase (EC 1.14.99.60). Genes: COQ7 (AAES_14467, A0A0Q3XBW9)
  a 5-methoxy-2-methyl-3-(all-trans-polyprenyl)benzene-1,4-diol + AH2 + O2 = a 3-demethylubiquinol + A + H2O [RHEA:50908]
Member: 4-hydroxy-3-polyprenylbenzoate 5-hydroxylase (EC 1.14.15.45); 2-methoxy-6-polyprenylphenol 4-hydroxylase (EC 1.14.15.46). Genes: COQ6 (AAES_62380, A0A0Q3RDI3)
  a 4-hydroxy-3-(all-trans-polyprenyl)benzoate + 2 reduced [2Fe-2S]-[ferredoxin] + O2 + 2 H(+) = a 3,4-dihydroxy-5-(all-trans-polyprenyl)benzoate + 2 oxidized [2Fe-2S]-[ferredoxin] + H2O [RHEA:81195]
  a 2-methoxy-6-(all-trans-polyprenyl)phenol + 2 reduced [2Fe-2S]-[ferredoxin] + O2 + 2 H(+) = a 2-methoxy-6-(all-trans-polyprenyl)benzene-1,4-diol + 2 oxidized [2Fe-2S]-[ferredoxin] + H2O [RHEA:81183]
Other members. Genes: AAES_146644 (A0A0Q3LY91), AAES_07999 (A0A0Q3U357)

Pathway: ubiquinone biosynthesis (cofactor biosynthesis) in Amazona aestiva.
